Organism: Gallus gallus

Ligands in cell-cell communication lists:
IFNA3 (Interferon type A3): listed by ConnectomeDB2025; inferred from the human pair; PMID 21856167, 17174979, 7932753, 1834641, 23872679, 23449591, 30171073
LRPAP1: listed by ConnectomeDB2025; inferred from the human pair; PMID 37743411
MMP9: listed by ConnectomeDB2025; inferred from the human pair; PMID 28122987

Receptor: IFNAR1